One subsystem of EMBL GEMs Oceanococcus atlanticus 22II S10r2, a genome-scale metabolic model of Oceanococcus atlanticus 22II S10r2: 3 reactions.
The model file names no subsystems; reactions are grouped by the subsystem or pathway that their identifiers have in BiGG, VMH, KEGG or MetaCyc, so a group may be only a fragment of its pathway.

- Allantoin [extracellular space] + H+ [extracellular space] <-> Allantoin [cytosol] + H+ [cytosol]. Allantoin transport in via proton symport, no gene assigned.
- ATP + Deoxyadenosine -> ADP + DAMP + H+ in the cytosol. Deoxyadenosine kinase (EC 2.7.1.76), no gene assigned.
- ATP + Deoxyguanosine -> ADP + DGMP + H+ in the cytosol. Deoxyguanosine kinase (EC 2.7.1.113, 2.7.1.145, 2.7.1.74), no gene assigned.

Subsystem: Purine metabolism